Organism: Endobacter medicaginis. Proteins placed by automatic annotation (unreviewed entries).

Other members. Genes: glgB (FHR90_002036, A0A850NT01)

Pathway: glycogen biosynthesis (glycan biosynthesis) in Endobacter medicaginis.
